Organism: Ophiobolus disseminans. Proteins placed by automatic annotation (unreviewed entries).

Member: glutathione gamma-glutamate hydrolase (EC 3.4.19.13); gamma-glutamyltransferase (EC 2.3.2.2). Genes: CC86DRAFT_400746 (A0A6A7AFG1)
  glutathione + H2O = L-cysteinylglycine + L-glutamate [RHEA:28807]
  an S-substituted glutathione + H2O = an S-substituted L-cysteinylglycine + L-glutamate [RHEA:59468]
  an N-terminal (5-L-glutamyl)-[peptide] + an alpha-amino acid = 5-L-glutamyl amino acid + an N-terminal L-alpha-aminoacyl-[peptide] [RHEA:23904]

Pathway: glutathione metabolism (sulfur metabolism) in Ophiobolus disseminans.
